L-lysine biosynthesis via DAP pathway in Toxoplasma gondii VEG

Class: Amino-acid biosynthesis. Proteins placed by automatic annotation (unreviewed entries).

Sub-pathway: (S)-tetrahydrodipicolinate from L-aspartate
Step 1 of 4: aspartate kinase (EC 2.7.2.4). Genes: TGVEG_227090 (A0A125YML9)
  L-aspartate + ATP = 4-phospho-L-aspartate + ADP [RHEA:23776]
Step 3 of 4: 4-hydroxy-tetrahydrodipicolinate synthase (EC 4.3.3.7). Genes: TGVEG_242300 (B9QJ99)
  L-aspartate 4-semialdehyde + pyruvate = (2S,4S)-4-hydroxy-2,3,4,5-tetrahydrodipicolinate + H2O + H(+) [RHEA:34171]
